Pathway: Ubiquinone and other terpenoid-quinone biosynthesis - Sulfidibacter corallicola
KEGG pathway scor00130
Organism: Sulfidibacter corallicola (Prokaryotes > Bacteria > Acidobacteriota > Sulfidibacter)
Projected from a reference pathway through KEGG orthologs, so not all of it need apply to this organism.
Class: Metabolism > Metabolism of cofactors and vitamins

[Menaquinone biosynthesis, futalosine pathway (module M00930, partly present)]
1. Chorismate => 3-[(1-Carboxyvinyl)oxy]benzoate. Chorismate <=> 3-[(1-Carboxyvinyl)oxy]benzoate + H2O (R10666, EC 4.2.1.151). Catalysed by chorismate dehydratase: J3U87_03650.
2. 3-[(1-Carboxyvinyl)oxy]benzoate => 6-Amino-6-deoxyfutalosine. Reaction R10667. No gene is listed for this step.
3. 6-Amino-6-deoxyfutalosine => Futalosine. 6-Amino-6-deoxyfutalosine + H2O <=> Futalosine + Ammonia (R10695, EC 3.5.4.40). Catalysed by aminodeoxyfutalosine deaminase: J3U87_16290.
4. Futalosine => Dehypoxanthine futalosine. Futalosine + H2O <=> Dehypoxanthine futalosine + Hypoxanthine (R08587, EC 3.2.2.26). Catalysed by futalosine hydrolase: mqnB (J3U87_18095).
5. Dehypoxanthine futalosine => Cyclic dehypoxanthine futalosine. Dehypoxanthine futalosine + S-Adenosyl-L-methionine <=> Cyclic dehypoxanthine futalosine + 5'-Deoxyadenosine + L-Methionine (R08588, EC 1.21.98.1). Catalysed by cyclic dehypoxanthinyl futalosine synthase: J3U87_21505.
6. Cyclic dehypoxanthine futalosine => 1,4-Dihydroxy-6-naphthoate. Cyclic dehypoxanthine futalosine <=> 1,4-Dihydroxy-6-naphthoate + Glycerone (R08589, EC 4.1.99.29). Catalysed by 5,8-dihydroxy-2-naphthoate synthase: J3U87_14070.

[Further reactions]
  4-Hydroxybenzoate + all-trans-Polyprenyl diphosphate => 4-Hydroxy-3-polyprenylbenzoate. all-trans-Polyprenyl diphosphate + 4-Hydroxybenzoate <=> 4-Hydroxy-3-polyprenylbenzoate + Diphosphate (R05000, EC 2.5.1.39). Catalysed by 4-hydroxybenzoate polyprenyltransferase: J3U87_04305.
  2-Methoxy-6-all-trans-polyprenyl-1,4-benzoquinol => 5-Methoxy-2-methyl-3-(all-trans-polyprenyl)benzene-1,4-diol. S-Adenosyl-L-methionine + 2-Methoxy-6-all-trans-polyprenyl-1,4-benzoquinol <=> S-Adenosyl-L-homocysteine + 5-Methoxy-2-methyl-3-(all-trans-polyprenyl)benzene-1,4-diol (R09737, EC 2.1.1.201). Catalysed by demethylmenaquinone methyltransferase / 2-methoxy-6-polyprenyl-1,4-benzoquinol methylase: ubiE (J3U87_19060).
  Demethylmenaquinol => Menaquinol. Demethylmenaquinol + S-Adenosyl-L-methionine <=> Menaquinol + S-Adenosyl-L-homocysteine (R09736, EC 2.1.1.163). Catalysed by demethylmenaquinone methyltransferase / 2-methoxy-6-polyprenyl-1,4-benzoquinol methylase: ubiE.
  4-Hydroxy-3-polyprenylbenzoate => 2-Polyprenylphenol. 2-Polyprenylphenol + CO2 <=> 4-Hydroxy-3-polyprenylbenzoate (R04985, EC 4.1.1.98). Catalysed by flavin prenyltransferase: J3U87_04310.
  Phylloquinone => Phylloquinol. Phylloquinone + NADH + H+ <=> Phylloquinol + NAD+ (R03816, EC 1.6.5.2). Catalysed by NAD(P)H dehydrogenase (quinone): J3U87_21250, J3U87_07565; NAD(P)H dehydrogenase (quinone): J3U87_02470.
  Menaquinone => Menaquinol. Menaquinone + H+ + NADH <=> Menaquinol + NAD+ (R02964, EC 1.6.5.2). Catalysed by NAD(P)H dehydrogenase (quinone): J3U87_21250, J3U87_07565; NAD(P)H dehydrogenase (quinone): J3U87_02470.
  3-(4-Hydroxyphenyl)pyruvate => Homogentisate. 3-(4-Hydroxyphenyl)pyruvate + Oxygen <=> Homogentisate + CO2 (R02521, EC 1.13.11.27). Catalysed by 4-hydroxyphenylpyruvate dioxygenase: hppD (J3U87_25320), hppD (J3U87_07855).
  2-Polyprenyl-6-methoxy-1,4-benzoquinone + S-Adenosyl-L-methionine <=> 2-Polyprenyl-3-methyl-6-methoxy-1,4-benzoquinone + S-Adenosyl-L-homocysteine (R08774). Catalysed by demethylmenaquinone methyltransferase / 2-methoxy-6-polyprenyl-1,4-benzoquinol methylase: ubiE.
